Organism: Paenalkalicoccus suaedae M4U3P1, genome GCF_006965545.2 (Bacilli); 7 of 8 orthologous groups of one pathway present.

- PlsC, 1-acyl-sn-glycerol-3-phosphate acyltransferase (COG0204; EC 2.3.1.51): FLK61_RS06035 (WP_176008608.1, 253 aa), FLK61_RS08530 (WP_176009048.1, 239 aa), FLK61_RS08865 (WP_176009111.1, 194 aa)
  a 1-acyl-sn-glycero-3-phosphate + an acyl-CoA = a 1,2-diacyl-sn-glycero-3-phosphate + CoA
- CdsA, CDP-diglyceride synthetase (COG0575; EC 2.7.7.41): FLK61_RS10620 (WP_176009438.1, 261 aa)
  a 1,2-diacyl-sn-glycero-3-phosphate + CTP + H(+) = a CDP-1,2-diacyl-sn-glycerol + diphosphate
- Cls, Phosphatidylserine/phosphatidylglycerophosphate/cardiolipin synthase (COG1502; EC 2.7.8.8): FLK61_RS09605 (WP_176009251.1, 487 aa), FLK61_RS18205 (WP_176010766.1, 392 aa), FLK61_RS19005 (WP_176010913.1, 485 aa)
  a CDP-1,2-diacyl-sn-glycerol + L-serine = a 1,2-diacyl-sn-glycero-3-phospho-L-serine + CMP + H(+)
- Psd, Phosphatidylserine decarboxylase (COG0688; EC 4.1.1.65): FLK61_RS19445 (WP_176010991.1, 257 aa)
  a 1,2-diacyl-sn-glycero-3-phospho-L-serine + H(+) = a 1,2-diacyl-sn-glycero-3-phosphoethanolamine + CO2
- PgsA, Phosphatidylglycerophosphate synthase (COG0558; EC 2.7.8.5): FLK61_RS10455 (WP_176009406.1, 192 aa), FLK61_RS18865 (WP_176010887.1, 193 aa)
  a CDP-1,2-diacyl-sn-glycerol + sn-glycerol 3-phosphate = a 1,2-diacyl-sn-glycero-3-phospho-(1'-sn-glycero-3'-phosphate) + CMP + H(+)
- PgpA, Phosphatidylglycerophosphatase A (COG1267; EC 3.1.3.27): FLK61_RS11665 (WP_176009631.1, 186 aa)
  a 1,2-diacyl-sn-glycero-3-phospho-(1'-sn-glycero-3'-phosphate) + H2O = a 1,2-diacyl-sn-glycero-3-phospho-(1'-sn-glycerol) + phosphate
- PgpB, Membrane-associated phospholipid phosphatase (COG0671; EC 3.1.3.27): FLK61_RS09415 (WP_176009215.1, 166 aa), FLK61_RS14680 (WP_176010139.1, 299 aa), FLK61_RS20170 (WP_176008512.1, 911 aa)
  a 1,2-diacyl-sn-glycero-3-phospho-(1'-sn-glycero-3'-phosphate) + H2O = a 1,2-diacyl-sn-glycero-3-phospho-(1'-sn-glycerol) + phosphate
Not found in this genome: PlsB (COG2937)

Pathway or system: Phospholipid biosynthesis.
